Membrane Lipid Metabolism in Micromonospora rosaria DSM 803
Subsystem of EMBL GEMs Micromonospora rosaria DSM 803, a genome-scale metabolic model of Micromonospora rosaria DSM 803. It holds 51 reactions and 32 genes.
The model file names no subsystems; reactions are grouped by the subsystem or pathway that their identifiers have in BiGG, VMH, KEGG or MetaCyc, so a group may be only a fragment of its pathway.

reaction | equation | compartment | EC | gene rule | PMID
ACOAD1f: Acyl-CoA dehydrogenase (butanoyl-CoA) | Butanoyl-CoA + FAD ⇌ Crotonoyl-CoA + FADH2 | cytosol | 1.3.99.3 | WP_067366751.1 or WP_067369456.1 or WP_067370864.1 or WP_067371039.1 | -
ECOAH1: 3-hydroxyacyl-CoA dehydratase (3-hydroxybutanoyl-CoA) | (S)-3-Hydroxybutanoyl-CoA ⇌ Crotonoyl-CoA + H2O | cytosol | 4.2.1.55 | WP_067362126.1 or WP_067363457.1 or WP_067364872.1 or WP_067365194.1 or WP_067365649.1 | -
ACOAD2f: Acyl-CoA dehydrogenase (hexanoyl-CoA) | FAD + Hexanoyl-CoA (n-C6:0CoA) ⇌ FADH2 + Trans-Hex-2-enoyl-CoA | cytosol | 1.3.99.3 | WP_067366751.1 or WP_067369456.1 or WP_067370864.1 or WP_067371039.1 | -
ECOAH2: 3-hydroxyacyl-CoA dehydratase (3-hydroxyhexanoyl-CoA) | (S)-3-Hydroxyhexanoyl-CoA ⇌ H2O + Trans-Hex-2-enoyl-CoA | cytosol | 4.2.1.74 | WP_067362126.1 or WP_067363457.1 or WP_067364872.1 or WP_067365194.1 or WP_067365649.1 | -
ACOAD3f: Acyl-CoA dehydrogenase (octanoyl-CoA) | FAD + Octanoyl-CoA (n-C8:0CoA) ⇌ FADH2 + Trans-Oct-2-enoyl-CoA | cytosol | 1.3.99.3 | WP_067369456.1 or WP_067370864.1 or WP_067371039.1 | -
ECOAH3: 3-hydroxyacyl-CoA dehydratase (3-hydroxyoctanoyl-CoA) | (S)-3-Hydroxyoctanoyl-CoA ⇌ H2O + Trans-Oct-2-enoyl-CoA | cytosol | 4.2.1.74 | WP_067362126.1 or WP_067363457.1 or WP_067364872.1 or WP_067365194.1 or WP_067365649.1 | -
ACOAD5f: Acyl-CoA dehydrogenase (dodecanoyl-CoA) | Dodecanoyl-CoA (n-C12:0CoA) + FAD → Trans-Dodec-2-enoyl-CoA + FADH2 | cytosol | 1.3.99.3 | WP_067369456.1 or WP_067370864.1 or WP_067371039.1 | -
ECOAH5: 3-hydroxyacyl-CoA dehydratase (3-hydroxydodecanoyl-CoA) | (S)-3-Hydroxydodecanoyl-CoA ⇌ Trans-Dodec-2-enoyl-CoA + H2O | cytosol | 4.2.1.74 | WP_067362126.1 or WP_067363457.1 or WP_067364872.1 or WP_067365194.1 or WP_067365649.1 | -
ACOAD6f: Acyl-CoA dehydrogenase (tetradecanoyl-CoA) | FAD + Tetradecanoyl-CoA (n-C14:0CoA) ⇌ FADH2 + Trans-Tetradec-2-enoyl-CoA | cytosol | 1.3.99.3 | WP_067369456.1 or WP_067370864.1 or WP_067371039.1 | -
CTECOAI6: 3-cis-2-trans-enoyl-CoA isomerase | Tetradecenoyl-CoA (n-C14:1CoA) ⇌ Trans-Tetradec-2-enoyl-CoA | cytosol | 5.3.3.8 | WP_067362126.1 or WP_067363457.1 or WP_067364872.1 or WP_067365649.1 | -
ECOAH6: 3-hydroxyacyl-CoA dehydratase (3-hydroxytetradecanoyl-CoA) | (S)-3-Hydroxytetradecanoyl-CoA ⇌ H2O + Trans-Tetradec-2-enoyl-CoA | cytosol | 4.2.1.74 | WP_067362126.1 or WP_067363457.1 or WP_067364872.1 or WP_067365194.1 or WP_067365649.1 | -
ACOAD8f: Acyl-CoA dehydrogenase (octadecanoyl-CoA) | FAD + Stearoyl-CoA (n-C18:0CoA) ⇌ FADH2 + Trans-Octadec-2-enoyl-CoA | cytosol | - | WP_067369456.1 or WP_067370864.1 or WP_067371039.1 | -
CTECOAI8: 3-cis-2-trans-enoyl-CoA isomerase | Octadecenoyl-CoA (n-C18:1CoA) ⇌ Trans-Octadec-2-enoyl-CoA | cytosol | 5.3.3.8 | WP_067362126.1 or WP_067363457.1 or WP_067364872.1 or WP_067365649.1 | -
ECOAH8: 3-hydroxyacyl-CoA dehydratase (3-hydroxyoctadecanoyl-CoA) | (S)-3-Hydroxyoctadecanoyl-CoA ⇌ H2O + Trans-Octadec-2-enoyl-CoA | cytosol | 4.2.1.134 | WP_067362126.1 or WP_067363457.1 or WP_067364872.1 or WP_067365194.1 or WP_067365649.1 | -
CTECOAI7: 3-cis-2-trans-enoyl-CoA isomerase | Hexadecenoyl-CoA (n-C16:1CoA) ⇌ Trans-Hexadec-2-enoyl-CoA | cytosol | 5.3.3.8 | WP_067362126.1 or WP_067363457.1 or WP_067364872.1 or WP_067365649.1 | -
ACOAD7f: Acyl-CoA dehydrogenase (hexadecanoyl-CoA) | FAD + Palmitoyl-CoA (n-C16:0CoA) ⇌ FADH2 + Trans-Hexadec-2-enoyl-CoA | cytosol | 1.3.99.3 | WP_067369456.1 or WP_067370864.1 or WP_067371039.1 | -
ECOAH7: 3-hydroxyacyl-CoA dehydratase (3-hydroxyhexadecanoyl-CoA) | (S)-3-Hydroxyhexadecanoyl-CoA ⇌ H2O + Trans-Hexadec-2-enoyl-CoA | cytosol | 4.2.1.74 | WP_067362126.1 or WP_067363457.1 or WP_067364872.1 or WP_067365194.1 or WP_067365649.1 | -
ACACT1r: Acetyl-CoA C-acetyltransferase | 2 Acetyl-CoA ⇌ Acetoacetyl-CoA + CoA | cytosol | 2.3.1.9 | WP_067362390.1 or WP_067364592.1 or WP_067365197.1 or WP_067366890.1 or WP_067367023.1 or WP_067369560.1 | -
HACD1: 3-hydroxyacyl-CoA dehydrogenase (acetoacetyl-CoA) | Acetoacetyl-CoA + H+ + NADH ⇌ (S)-3-Hydroxybutanoyl-CoA + NAD+ | cytosol | 1.1.1.35 | WP_067362355.1 or WP_067362373.1 or WP_067365194.1 or WP_067371042.1 or WP_067371798.1 | -
HACD1i: 3-hydroxyacyl-CoA dehydrogenase (acetoacetyl-CoA) | (S)-3-Hydroxybutanoyl-CoA + NAD+ → Acetoacetyl-CoA + H+ + NADH | cytosol | 1.1.1.35 | WP_067365194.1 or WP_067373988.1 | -
KAT1: 3-ketoacyl-CoA thiolase | Acetoacetyl-CoA + CoA → 2 Acetyl-CoA | cytosol | 2.3.1.9 | WP_067364592.1 or WP_067366890.1 or WP_067367023.1 | -
ACACT2r: Acetyl-CoA C-acyltransferase (butanoyl-CoA) (r) | Acetyl-CoA + Butanoyl-CoA ⇌ 3-Oxohexanoyl-CoA + CoA | cytosol | 2.3.1.9 | WP_067365197.1 or WP_067366890.1 or WP_067367023.1 | -
HACD2: 3-hydroxyacyl-CoA dehydrogenase (3-oxohexanoyl-CoA) | 3-Oxohexanoyl-CoA + H+ + NADH ⇌ (S)-3-Hydroxyhexanoyl-CoA + NAD+ | cytosol | 1.1.1.35 | WP_067362355.1 or WP_067362373.1 or WP_067365194.1 or WP_067371042.1 or WP_067371798.1 | -
HACD2i: 3-hydroxyacyl-CoA dehydrogenase (3-oxohexanoyl-CoA) | (S)-3-Hydroxyhexanoyl-CoA + NAD+ → 3-Oxohexanoyl-CoA + H+ + NADH | cytosol | 1.1.1.35 | WP_067365194.1 or WP_067373988.1 | -
ACACT3r: Acetyl-CoA C-acyltransferase (hexanoyl-CoA) (r) | Acetyl-CoA + Hexanoyl-CoA (n-C6:0CoA) ⇌ 3-Oxooctanoyl-CoA + CoA | cytosol | 2.3.1.9 | WP_067365197.1 or WP_067366890.1 or WP_067367023.1 | -
HACD3: 3-hydroxyacyl-CoA dehydrogenase (3-oxooctanoyl-CoA) | 3-Oxooctanoyl-CoA + H+ + NADH ⇌ (S)-3-Hydroxyoctanoyl-CoA + NAD+ | cytosol | 1.1.1.35 | WP_067362355.1 or WP_067362373.1 or WP_067365194.1 or WP_067371042.1 or WP_067371798.1 | -
HACD3i: 3-hydroxyacyl-CoA dehydrogenase (3-oxooctanoyl-CoA) | (S)-3-Hydroxyoctanoyl-CoA + NAD+ → 3-Oxooctanoyl-CoA + H+ + NADH | cytosol | 1.1.1.35 | WP_067365194.1 or WP_067373988.1 | -
ACACT4r: Acetyl-CoA C-acyltransferase (octanoyl-CoA) (r) | Acetyl-CoA + Octanoyl-CoA (n-C8:0CoA) ⇌ 3-Oxodecanoyl-CoA + CoA | cytosol | 2.3.1.9 | WP_067365197.1 or WP_067366890.1 or WP_067367023.1 | -
HACD4: 3-hydroxyacyl-CoA dehydrogenase (3-oxodecanoyl-CoA) | 3-Oxodecanoyl-CoA + H+ + NADH ⇌ (S)-3-Hydroxydecanoyl-CoA + NAD+ | cytosol | 1.1.1.35 | WP_067362355.1 or WP_067362373.1 or WP_067365194.1 or WP_067371042.1 or WP_067371798.1 | -
ECOAH4: 3-hydroxyacyl-CoA dehydratase (3-hydroxydecanoyl-CoA) | (S)-3-Hydroxydecanoyl-CoA ⇌ Trans-Dec-2-enoyl-CoA + H2O | cytosol | 4.2.1.74 | WP_067362126.1 or WP_067363457.1 or WP_067364872.1 or WP_067365194.1 or WP_067365649.1 | -
ACOAD4f: Acyl-CoA dehydrogenase (decanoyl-CoA) | Decanoyl-CoA (n-C10:0CoA) + FAD ⇌ Trans-Dec-2-enoyl-CoA + FADH2 | cytosol | 1.3.99.3 | WP_067369456.1 or WP_067370864.1 or WP_067371039.1 | -
HACD4i: 3-hydroxyacyl-CoA dehydrogenase (3-oxodecanoyl-CoA) | (S)-3-Hydroxydecanoyl-CoA + NAD+ → 3-Oxodecanoyl-CoA + H+ + NADH | cytosol | 1.1.1.35 | WP_067365194.1 or WP_067373988.1 | -
ACACT6r: Acetyl-CoA C-acyltransferase (dodecanoyl-CoA) (r) | Acetyl-CoA + Dodecanoyl-CoA (n-C12:0CoA) ⇌ 3-Oxotetradecanoyl-CoA + CoA | cytosol | 2.3.1.9 | WP_067365197.1 or WP_067366890.1 or WP_067367023.1 | -
HACD6: 3-hydroxyacyl-CoA dehydrogenase (3-oxotetradecanoyl-CoA) | 3-Oxotetradecanoyl-CoA + H+ + NADH ⇌ (S)-3-Hydroxytetradecanoyl-CoA + NAD+ | cytosol | 1.1.1.35 | WP_067362355.1 or WP_067362373.1 or WP_067365194.1 or WP_067371042.1 or WP_067371798.1 | -
HACD6i: 3-hydroxyacyl-CoA dehydrogenase (3-oxotetradecanoyl-CoA) | (S)-3-Hydroxytetradecanoyl-CoA + NAD+ → 3-Oxotetradecanoyl-CoA + H+ + NADH | cytosol | 1.1.1.35 | WP_067365194.1 or WP_067373988.1 | -
ACACT7r: Acetyl-CoA C-acyltransferase (tetradecanoyl-CoA) (r) | Acetyl-CoA + Tetradecanoyl-CoA (n-C14:0CoA) ⇌ 3-Oxohexadecanoyl-CoA + CoA | cytosol | 2.3.1.9 | WP_067365197.1 or WP_067366890.1 or WP_067367023.1 | -
HACD7: 3-hydroxyacyl-CoA dehydrogenase (3-oxohexadecanoyl-CoA) | 3-Oxohexadecanoyl-CoA + H+ + NADH ⇌ (S)-3-Hydroxyhexadecanoyl-CoA + NAD+ | cytosol | 1.1.1.35 | WP_067362355.1 or WP_067362373.1 or WP_067365194.1 or WP_067371042.1 or WP_067371798.1 | -
HACD7i: 3-hydroxyacyl-CoA dehydrogenase (3-oxohexadecanoyl-CoA) | (S)-3-Hydroxyhexadecanoyl-CoA + NAD+ → 3-Oxohexadecanoyl-CoA + H+ + NADH | cytosol | 1.1.1.35 | WP_067365194.1 or WP_067373988.1 | -
ACACT8r: Acetyl-CoA acyltransferase (hexadecanoyl-CoA), (r) | 3-Oxooctadecanoyl-CoA + CoA ⇌ Acetyl-CoA + Palmitoyl-CoA (n-C16:0CoA) | cytosol | - | WP_067365197.1 or WP_067366890.1 or WP_067367023.1 | -
ACCOAC: Acetyl-CoA carboxylase | Acetyl-CoA + ATP + Bicarbonate → ADP + H+ + Malonyl-CoA + Phosphate | cytosol | 6.4.1.2 | - | -
MCOATA: Malonyl-CoA-ACP transacylase | Acyl carrier protein + Malonyl-CoA ⇌ CoA + Malonyl-[acyl-carrier protein] | cytosol | 2.3.1.86 | WP_067362085.1 or WP_067367791.1 or (WP_067362079.1 and WP_067367791.1) or (WP_067367791.1 and WP_083978568.1) | -
KAS14: Beta-ketoacyl-ACP synthase | Acetyl-ACP + H+ + Malonyl-[acyl-carrier protein] → Acyl carrier protein + Acetoacetyl-ACP + CO2 | cytosol | 2.3.1.86 | WP_067359276.1 or WP_067362076.1 or WP_067362668.1 or WP_067370227.1 or WP_067372613.1 or WP_083978569.1 | -
ACOATA: Acetyl-CoA ACP transacylase | Acyl carrier protein + Acetyl-CoA ⇌ Acetyl-ACP + CoA | cytosol | 2.3.1.86 | WP_067359276.1 or WP_067362668.1 or WP_083978569.1 or (WP_067372081.1 and WP_083978568.1) | -
KAS15: Beta-ketoacyl-ACP synthase (2) | Acetyl-CoA + H+ + Malonyl-[acyl-carrier protein] → Acetoacetyl-ACP + CO2 + CoA | cytosol | 2.3.1.180 | WP_067359276.1 or WP_067362668.1 or WP_067372081.1 or WP_083978569.1 | -
KAS16: 3-hydroxy-myristoyl-ACP synthesis | Dodecanoyl-ACP (n-C12:0ACP) + 2 H+ + Malonyl-[acyl-carrier protein] + NADPH → (R)-3-Hydroxytetradecanoyl-[acyl-carrier protein] + Acyl carrier protein + CO2 + NADP+ | cytosol | - | WP_067360259.1 and WP_067362076.1 | -
MACPD: Malonyl-ACP decarboxylase | H+ + Malonyl-[acyl-carrier protein] → Acetyl-ACP + CO2 | cytosol | 4.1.1.87 | WP_067359276.1 or WP_067362076.1 or WP_067362668.1 or WP_083978569.1 | -
ACACT5r: Acetyl-CoA C-acyltransferase (decanoyl-CoA) (r) | 3-Oxododecanoyl-CoA + CoA → Acetyl-CoA + Decanoyl-CoA (n-C10:0CoA) | cytosol | 2.3.1.9 | WP_067365197.1 or WP_067366890.1 or WP_067367023.1 | -
HACD5: 3-hydroxyacyl-CoA dehydrogenase (3-oxododecanoyl-CoA) | 3-Oxododecanoyl-CoA + H+ + NADH ⇌ (S)-3-Hydroxydodecanoyl-CoA + NAD+ | cytosol | 1.1.1.35 | WP_067362355.1 or WP_067362373.1 or WP_067365194.1 or WP_067371042.1 or WP_067371798.1 | -
HACD5i: 3-hydroxyacyl-CoA dehydrogenase (3-oxododecanoyl-CoA) | (S)-3-Hydroxydodecanoyl-CoA + NAD+ → 3-Oxododecanoyl-CoA + H+ + NADH | cytosol | 1.1.1.35 | WP_067365194.1 or WP_067373988.1 | -
HACD8: 3-hydroxyacyl-CoA dehydrogenase (3-oxooctadecanoyl-CoA), peroxisomal | 3-Oxooctadecanoyl-CoA + H+ + NADH ⇌ (S)-3-Hydroxyoctadecanoyl-CoA + NAD+ | cytosol | 1.1.1.35 | WP_067362355.1 or WP_067362373.1 or WP_067365194.1 or WP_067371042.1 or WP_067371798.1 | -
HACD8i: 3-hydroxyacyl-CoA dehydrogenase (3-oxooctadecanoyl-CoA) | (S)-3-Hydroxyoctadecanoyl-CoA + NAD+ → 3-Oxooctadecanoyl-CoA + H+ + NADH | cytosol | 1.1.1.35 | WP_067365194.1 | -

Genes: WP_067362390.1, WP_067364592.1, WP_067365197.1, WP_067366890.1, WP_067367023.1, WP_067369560.1, WP_067366751.1, WP_067369456.1, WP_067370864.1, WP_067371039.1, WP_067359276.1, WP_067362668.1, WP_083978569.1, WP_067372081.1, WP_083978568.1, WP_067362126.1, WP_067363457.1, WP_067364872.1, WP_067365649.1, WP_067365194.1, WP_067362355.1, WP_067362373.1, WP_067371042.1, WP_067371798.1, WP_067373988.1, WP_067362076.1, WP_067370227.1, WP_067372613.1, WP_067360259.1, WP_067362085.1, WP_067367791.1, WP_067362079.1